Organism: Nautilia profundicola AmH, genome GCF_000021725.1 (Campylobacterota); 32 of 33 orthologous groups of one pathway present.

- RplA, Ribosomal protein L1 (COG0081): NAMH_RS00875 (WP_015901808.1, 233 aa)
- RplB, Ribosomal protein L2 (COG0090): NAMH_RS08055 (WP_012663979.1, 274 aa)
- RplC, Ribosomal protein L3 (COG0087): NAMH_RS08070 (WP_015902270.1, 191 aa)
- RplD, Ribosomal protein L4 (COG0088): NAMH_RS08065 (WP_012663556.1, 193 aa)
- RplE, Ribosomal protein L5 (COG0094): NAMH_RS08010 (WP_015901980.1, 181 aa)
- RplF, Ribosomal protein L6P/L9E (COG0097): NAMH_RS07995 (WP_012663485.1, 178 aa)
- RplI, Ribosomal protein L9 (COG0359): NAMH_RS06265 (WP_012663706.1, 146 aa)
- RplJ, Ribosomal protein L10 (COG0244): NAMH_RS00880 (WP_015902538.1, 159 aa)
- RplK, Ribosomal protein L11 (COG0080): NAMH_RS00870 (WP_015901971.1, 141 aa)
- RplL, Ribosomal protein L7/L12 (COG0222): NAMH_RS00885 (WP_012663939.1, 124 aa)
- RplM, Ribosomal protein L13 (COG0102): NAMH_RS06920 (WP_012663498.1, 140 aa)
- RplN, Ribosomal protein L14 (COG0093): NAMH_RS08020 (WP_015901868.1, 122 aa)
- RplO, Ribosomal protein L15 (COG0200): NAMH_RS07980 (WP_015902690.1, 130 aa)
- RplP, Ribosomal protein L16/L10AE (COG0197): NAMH_RS08035 (WP_015902787.1, 141 aa)
- RplQ, Ribosomal protein L17 (COG0203): NAMH_RS08330 (WP_015902260.1, 122 aa)
- RplR, Ribosomal protein L18 (COG0256): NAMH_RS07990 (WP_015902396.1, 121 aa)
- RplS, Ribosomal protein L19 (COG0335): NAMH_RS07415 (WP_012663461.1, 118 aa)
- RplT, Ribosomal protein L20 (COG0292): NAMH_RS02080 (WP_015902141.1, 116 aa)
- RplU, Ribosomal protein L21 (COG0261): NAMH_RS06900 (WP_015902176.1, 103 aa)
- RplV, Ribosomal protein L22 (COG0091): NAMH_RS08045 (WP_012663770.1, 106 aa)
- RplW, Ribosomal protein L23 (COG0089): NAMH_RS08060 (WP_012663812.1, 93 aa)
- RplX, Ribosomal protein L24 (COG0198): NAMH_RS08015 (WP_015902830.1, 83 aa)
- RplY, Ribosomal protein L25 (general stress protein Ctc) (COG1825): NAMH_RS05465 (WP_015902232.1, 178 aa)
- RpmA, Ribosomal protein L27 (COG0211): NAMH_RS06895 (WP_015902555.1, 87 aa)
- RpmB, Ribosomal protein L28 (COG0227): NAMH_RS07785 (WP_015902618.1, 61 aa)
- RpmC, Ribosomal protein L29 (COG0255): NAMH_RS08030 (WP_015902377.1, 68 aa)
- RpmE, Ribosomal protein L31 (COG0254): NAMH_RS06535 (WP_015902582.1, 66 aa)
- RpmF, Ribosomal protein L32 (COG0333): NAMH_RS02105 (WP_015901830.1, 49 aa)
- RpmG, Ribosomal protein L33 (COG0267): NAMH_RS00845 (WP_012663752.1, 50 aa)
- RpmH, Ribosomal protein L34 (COG0230): NAMH_RS04155 (WP_015901741.1, 44 aa)
- RpmI, Ribosomal protein L35 (COG0291): NAMH_RS02085 (WP_012663922.1, 64 aa)
- RpmJ, Ribosomal protein L36 (COG0257): NAMH_RS08355 (WP_041361679.1, 37 aa)
Not found in this genome: RpmD (COG1841)

Pathway or system: Ribosome 50S subunit.
